Organism: Hwanghaeella grinnelliae. Proteins placed by automatic annotation (unreviewed entries).

Member: aldose 1-epimerase (EC 5.1.3.3). Genes: EOI86_02745 (A0A3S2Y4D7)
  alpha-D-glucose = beta-D-glucose [RHEA:10264]

Pathway: hexose metabolism (carbohydrate metabolism) in Hwanghaeella grinnelliae.
